# Cell cycle organisation > organelle division > plastid division > peptidoglycan system > UDP-N-acetylmuramic acid pentapeptide formation > enzyme MurE

Organism: Oryza sativa ssp. japonica
Source: MapMan bin assignment (PLAZA 5.0)

Genes assigned to this bin (1):
- LOC4349304 (UDP-N-acetylmuramoyl-L-alanyl-D-glutamate--2,6-diaminopimelate ligase MurE homolog, chloroplastic-like)

Identifier: 13.6.1.8.2.3
Parent bin: Cell cycle organisation > organelle division > plastid division > peptidoglycan system > UDP-N-acetylmuramic acid pentapeptide formation
